# Cell wall organisation > cutin and suberin > cuticular lipid formation > alkane-forming pathway > CER1-CER3 alkane-forming complex

Organism: Cardamine hirsuta
Source: MapMan bin assignment (PLAZA 5.0)

Cell wall organisation > cutin and suberin > cuticular lipid formation > alkane-forming pathway > CER1-CER3 alkane-forming complex > aldehyde decarbonylase component CER1 (2):
- CARHR000120
- CARHR000130

Cell wall organisation > cutin and suberin > cuticular lipid formation > alkane-forming pathway > CER1-CER3 alkane-forming complex > aldehyde-generating component CER3 (1):
CARHR271540

Cell wall organisation > cutin and suberin > cuticular lipid formation > alkane-forming pathway > CER1-CER3 alkane-forming complex > electron supply module (5):
CARHR182930, CARHR025580, CARHR126610, CARHR195400, CARHR142000

Identifier: 21.9.1.7.1
Parent bin: Cell wall organisation > cutin and suberin > cuticular lipid formation > alkane-forming pathway
Child terms with annotated genes: Cell wall organisation > cutin and suberin > cuticular lipid formation > alkane-forming pathway > CER1-CER3 alkane-forming complex > aldehyde decarbonylase component CER1 (2); Cell wall organisation > cutin and suberin > cuticular lipid formation > alkane-forming pathway > CER1-CER3 alkane-forming complex > aldehyde-generating component CER3 (1); Cell wall organisation > cutin and suberin > cuticular lipid formation > alkane-forming pathway > CER1-CER3 alkane-forming complex > electron supply module (5)
